A KEGG organism pathway
Organism: Candidatus Nitrosotenuis cloacae (Prokaryotes > Archaea > Nitrososphaerota > Nitrosotenuis)
Projected from a reference pathway through KEGG orthologs, so not all of it need apply to this organism.

## Reactions
UDP-N-acetyl-D-glucosamine + di-trans,poly-cis-Undecaprenyl phosphate => N-Acetyl-alpha-D-glucosaminyl-diphospho-ditrans,octacis-undecaprenol. UDP-N-acetyl-D-glucosamine + di-trans,poly-cis-Undecaprenyl phosphate <=> N-Acetyl-alpha-D-glucosaminyl-diphospho-ditrans,octacis-undecaprenol + UMP (R12859, EC 2.7.8.33). Catalysed by UDP-GlcNAc:undecaprenyl-phosphate/decaprenyl-phosphate GlcNAc-1-phosphate transferase: SU86_007880.

This pathway is Teichoic acid biosynthesis - Candidatus Nitrosotenuis cloacae.
KEGG pathway tah00552
Class: Metabolism > Glycan biosynthesis and metabolism

Teichoic acids (TAs) are a class of cell surface glycopolymers found in the cell wall of Gram-positive bacteria. They are anionic polymers consisting of glycerol phosphate (GroP) or ribitol phosphate (RboP) repeat units linked by phosphodiester bonds. There are two types of teichoic acids: wall teichoic acid (WTA), which is attached to peptidoglycan by a disaccharide linkage unit, and lipoteichoic acid (LTA), which is attached to the plasma membrane by the Glc-DAG anchor. The repat units of both WTA and LTA may further be modified by glycosyl residues and/or D-alanine esters, generating structural variations.
